EMBL GEMs Halomonas smyrnensis AAD6: Pentose phosphate pathway
Organism: Halomonas smyrnensis AAD6
12 reactions and 10 genes.
The model file names no subsystems; reactions are grouped by the subsystem or pathway that their identifiers have in BiGG, VMH, KEGG or MetaCyc, so a group may be only a fragment of its pathway.

1. Glucose 6-phosphate dehydrogenase, EC 1.1.1.49
   D-Glucose 6-phosphate + NADP+ <=> 6-phospho-D-glucono-1,5-lactone + H+ + NADPH  (cytosol)
   Genes: WP_016855745.1

2. 6-phosphogluconolactonase, EC 3.1.1.31
   6-phospho-D-glucono-1,5-lactone + H2O => 6-Phospho-D-gluconate + H+  (cytosol)
   Genes: WP_016855746.1

3. 6-phosphogluconate dehydratase, EC 4.2.1.12
   6-Phospho-D-gluconate => 2-Dehydro-3-deoxy-D-gluconate 6-phosphate + H2O  (cytosol)
   Genes: WP_016856502.1

4. 2-dehydro-3-deoxy-phosphogluconate aldolase, EC 4.1.2.55
   2-Dehydro-3-deoxy-D-gluconate 6-phosphate => Glyceraldehyde 3-phosphate + Pyruvate  (cytosol)
   Genes: WP_026068526.1

5. Transaldolase, EC 2.2.1.2
   Glyceraldehyde 3-phosphate + Sedoheptulose 7-phosphate <=> D-Erythrose 4-phosphate + D-Fructose 6-phosphate  (cytosol)
   Genes: WP_016856296.1

6. Transketolase, EC 2.2.1.1
   D-Erythrose 4-phosphate + D-Xylulose 5-phosphate <=> D-Fructose 6-phosphate + Glyceraldehyde 3-phosphate  (cytosol)
   Genes: WP_016856278.1

7. Transketolase, EC 2.2.1.1
   Alpha-D-Ribose 5-phosphate + D-Xylulose 5-phosphate <=> Glyceraldehyde 3-phosphate + Sedoheptulose 7-phosphate  (cytosol)
   Genes: WP_016856278.1

8. Phosphogluconate dehydrogenase, EC 1.1.1.44
   6-Phospho-D-gluconate + NADP+ => CO2 + NADPH + D-Ribulose 5-phosphate  (cytosol)
   Genes: WP_016855223.1

9. Ribulose 5-phosphate 3-epimerase, EC 5.1.3.1
   D-Ribulose 5-phosphate <=> D-Xylulose 5-phosphate  (cytosol)
   Genes: WP_016853796.1

10. Ribose-5-phosphate isomerase, EC 5.3.1.6
   Alpha-D-Ribose 5-phosphate <=> D-Ribulose 5-phosphate  (cytosol)
   Genes: WP_016854153.1

11. Glucose 6 phosphate isomerase, EC 5.3.1.9
   D-Glucose 6-phosphate <=> Beta D glucose 6 phosphate  (cytosol)
   Genes: WP_016855857.1

12. Beta-D-Glucose-6-phosphate NADP+ 1-oxoreductase, EC 1.1.1.49
   NADP+ + Beta D glucose 6 phosphate => 6-phospho-D-glucono-1,5-lactone + H+ + NADPH  (cytosol)
   Genes: WP_016855745.1

Genes: WP_026068526.1, WP_016856502.1, WP_016855745.1, WP_016855857.1, WP_016855223.1, WP_016855746.1, WP_016853796.1, WP_016854153.1, WP_016856296.1, WP_016856278.1